Lyases: carbon-nitrogen lyases (EC 4.3) in the metabolic network rhea_DICTD of Dictyoglomus turgidum (strain DSM 6724 / Z-1310)

- imidazole glycerol-phosphate synthase: 5-amino-1-(5-phospho-beta-D-ribosyl)imidazole-4-carboxamide + D-erythro-1-(imidazol-4-yl)glycerol 3-phosphate + H(+) + L-glutamate <=> 5-[(5-phospho-1-deoxy-D-ribulos-1-ylimino)methylamino]-1-(5-phospho-beta-D-ribosyl)imidazole-4-carboxamide + L-glutamine [generic compartment 1]. Genes: Dtur_1126. EC 4.3.2.10
- pyridoxal 5'-phosphate synthase (glutamine hydrolyzing): aldehydo-D-ribose 5-phosphate + D-glyceraldehyde 3-phosphate + L-glutamine <=> pyridoxal 5'-phosphate + H(+) + L-glutamate + phosphate + 3 H2O [generic compartment 1]. Genes: Dtur_1484 or Dtur_1483. EC 4.3.3.6
